Organism: Candidatus Methylomirabilis limnetica. Proteins placed by automatic annotation (unreviewed entries).

Sub-pathway: L-histidine from 5-phospho-alpha-D-ribose 1-diphosphate
Step 1 of 9: ATP phosphoribosyltransferase (EC 2.4.2.17). Genes: hisG (CLG94_06460, A0A2T4TY91)
  1-(5-phospho-beta-D-ribosyl)-ATP + diphosphate = 5-phospho-alpha-D-ribose 1-diphosphate + ATP [RHEA:18473]
Step 3 of 9: phosphoribosyl-AMP cyclohydrolase (EC 3.5.4.19); phosphoribosyl-ATP diphosphatase (EC 3.6.1.31). Genes: hisI (CLG94_12605, A0A2T4TUU5)
  1-(5-phospho-beta-D-ribosyl)-5'-AMP + H2O = 1-(5-phospho-beta-D-ribosyl)-5-[(5-phospho-beta-D-ribosylamino)methylideneamino]imidazole-4-carboxamide [RHEA:20049]
  1-(5-phospho-beta-D-ribosyl)-ATP + H2O = 1-(5-phospho-beta-D-ribosyl)-5'-AMP + diphosphate + H(+) [RHEA:22828]
Step 4 of 9: 1-(5-phosphoribosyl)-5-[(5-phosphoribosylamino)methylideneamino]imidazole-4-carboxamide isomerase (EC 5.3.1.16). Genes: hisA (CLG94_12595, A0A2T4TUU0)
  1-(5-phospho-beta-D-ribosyl)-5-[(5-phospho-beta-D-ribosylamino)methylideneamino]imidazole-4-carboxamide = 5-[(5-phospho-1-deoxy-D-ribulos-1-ylimino)methylamino]-1-(5-phospho-beta-D-ribosyl)imidazole-4-carboxamide [RHEA:15469]
Step 5 of 9: imidazole glycerol-phosphate synthase (EC 4.3.2.10). Genes: hisF (CLG94_12600, A0A2T4TUX4)
  5-[(5-phospho-1-deoxy-D-ribulos-1-ylimino)methylamino]-1-(5-phospho-beta-D-ribosyl)imidazole-4-carboxamide + L-glutamine = D-erythro-1-(imidazol-4-yl)glycerol 3-phosphate + 5-amino-1-(5-phospho-beta-D-ribosyl)imidazole-4-carboxamide + L-glutamate + H(+) [RHEA:24793]
Step 5 of 9: imidazole glycerol-phosphate synthase (EC 4.3.2.10); glutaminase (EC 3.5.1.2). Genes: hisH (CLG94_06480, A0A2T4TY82)
  5-[(5-phospho-1-deoxy-D-ribulos-1-ylimino)methylamino]-1-(5-phospho-beta-D-ribosyl)imidazole-4-carboxamide + L-glutamine = D-erythro-1-(imidazol-4-yl)glycerol 3-phosphate + 5-amino-1-(5-phospho-beta-D-ribosyl)imidazole-4-carboxamide + L-glutamate + H(+) [RHEA:24793]
  L-glutamine + H2O = L-glutamate + NH4(+) [RHEA:15889]
Step 6 of 9: imidazoleglycerol-phosphate dehydratase (EC 4.2.1.19). Genes: hisB (CLG94_06475, A0A2T4TY79)
  D-erythro-1-(imidazol-4-yl)glycerol 3-phosphate = 3-(imidazol-4-yl)-2-oxopropyl phosphate + H2O [RHEA:11040]
Step 7 of 9: histidinol-phosphate transaminase (EC 2.6.1.9). Genes: hisC (CLG94_06470, A0A2T4TY78), hisC (CLG94_02290, A0A2T4U0D7)
  L-histidinol phosphate + 2-oxoglutarate = 3-(imidazol-4-yl)-2-oxopropyl phosphate + L-glutamate [RHEA:23744]
Step 9 of 9: histidinol dehydrogenase (EC 1.1.1.23). Genes: hisD (CLG94_06465, A0A2T4TY80)
  L-histidinol + 2 NAD(+) + H2O = L-histidine + 2 NADH + 3 H(+) [RHEA:20641]

Not placed at a step:
Other members. Genes: hisZ (CLG94_05685, A0A2T4TYG7)

Pathway: L-histidine biosynthesis (amino-acid biosynthesis) in Candidatus Methylomirabilis limnetica.
